Ubiquinone biosynthesis in Rhizobium subbaraonis

Class: Cofactor biosynthesis. Proteins placed by automatic annotation (unreviewed entries).

Member: 4-hydroxybenzoate polyprenyltransferase (EC 2.5.1.39). Genes: ubiA (SAMN05892877_101188, A0A285TZM5)
  all-trans-octaprenyl diphosphate + 4-hydroxybenzoate = 4-hydroxy-3-(all-trans-octaprenyl)benzoate + diphosphate [RHEA:27782]
Member: 2-methoxy-6-polyprenyl-1,4-benzoquinol methylase (EC 2.1.1.201); demethylmenaquinone methyltransferase (EC 2.1.1.163). Genes: ubiE (SAMN05892877_112131, A0A285UQS8)
  a 2-methoxy-6-(all-trans-polyprenyl)benzene-1,4-diol + S-adenosyl-L-methionine = a 5-methoxy-2-methyl-3-(all-trans-polyprenyl)benzene-1,4-diol + S-adenosyl-L-homocysteine + H(+) [RHEA:28286]
  a 2-demethylmenaquinol + S-adenosyl-L-methionine = a menaquinol + S-adenosyl-L-homocysteine + H(+) [RHEA:42640]
Member: 3-demethylubiquinol 3-O-methyltransferase (EC 2.1.1.64); 2-polyprenyl-6-hydroxyphenol methylase (EC 2.1.1.222). Genes: ubiG (SAMN05892877_12750, A0A285UZB3)
  a 3-demethylubiquinol + S-adenosyl-L-methionine = a ubiquinol + S-adenosyl-L-homocysteine + H(+) [RHEA:44380]
  a 3-(all-trans-polyprenyl)benzene-1,2-diol + S-adenosyl-L-methionine = a 2-methoxy-6-(all-trans-polyprenyl)phenol + S-adenosyl-L-homocysteine + H(+) [RHEA:31411]
Other members. Genes: SAMN05892877_11122 (A0A285UMZ0), SAMN05892877_112132 (A0A285USA2), SAMN05892877_113206 (A0A285UT85)
